Gut microbiome atlas model msp_0895: Cysteine and methionine metabolism
Organism: Acetobacter sp. CAG:977 (metagenomic species pangenome msp_0895)
22 reactions.
The model file names no subsystems; reactions are grouped by the subsystem or pathway that their identifiers have in BiGG, VMH, KEGG or MetaCyc, so a group may be only a fragment of its pathway.

1. serine O-acetyltransferase (rxn00423), EC 2.3.1.30
   Acetyl-CoA + L-Serine → CoA + O-Acetyl-L-serine  (cytosol)

2. O3-Acetyl-L-serine acetate-lyase (adding hydrogen sulfide) (rxn00649), EC 2.5.1.47, 2.5.1.65, 4.2.99.8
   H2S + O-Acetyl-L-serine → Acetate + H+ + L-Cysteine  (cytosol)

3. O-Acetyl-L-homoserine succinate-lyase (adding cysteine) (rxn02302), EC 2.5.1.49, 4.2.99.9
   L-Cysteine + O-Acetyl-L-homoserine ⇌ Acetate + Cystathionine  (cytosol)

4. L-Cysteine L-homocysteine-lyase (deaminating) (rxn00566), EC 4.1.99.1, 4.4.1.1, 4.4.1.8
   H2O + L-Cysteine → NH3 + Pyruvate + H2S  (cytosol)

5. L-Cystine Lysteine-lyase (deaminating) (rxn01735), EC 4.4.1.1, 4.4.1.8
   H2O + L-Cystine ⇌ NH3 + Pyruvate + Thiocysteine  (cytosol)

6. O-Acetyl-L-homoserine acetate-lyase (adding methanethiol) (rxn00952), EC 2.5.1.49, 4.2.99.8, 4.2.99.10
   H2S + O-Acetyl-L-homoserine → Acetate + H+ + Homocysteine  (cytosol)

7. 5-Methyltetrahydrofolate:L-homocysteine S-methyltransferase (rxn00693), EC 2.1.1.13, 2.1.1.14
   5-Methyltetrahydrofolate + Homocysteine → L-Methionine + Tetrahydrofolate  (cytosol)

8. ATP:L-methione S-adenosyltransferase (rxn00126), EC 2.5.1.6
   H2O + ATP + L-Methionine ⇌ Phosphate + PPi + S-Adenosyl-L-methionine  (cytosol)

9. S-Adenosyl-L-methionine:DNA (cytosine-5-)-methyltransferase (rxn06799), EC 2.1.1.37
   S-Adenosyl-L-methionine + DNA cytosine → S-Adenosyl-homocysteine + H+ + DNA 5-methylcytosine  (cytosol)

10. S-Adenosyl-L-homocysteine homocysteinylribohydrolase (rxn00143), EC 3.2.2.9
   H2O + S-Adenosyl-homocysteine ⇌ Adenine + S-Ribosylhomocysteine  (cytosol)

11. Methylthioadenosine methylthioribohydrolase (rxn01021), EC 3.2.2.16, 3.2.2.9
   H2O + 5-Methylthioadenosine ⇌ Adenine + 5-Methylthio-D-ribose  (cytosol)

12. 2-keto-4-methylthiobutyrate transamination (rxn05108), EC 2.6.1.5, 2.6.1.57
   L-Glutamate + 4-methylthio 2-oxobutyrate ⇌ 2-Oxoglutarate + L-Methionine  (cytosol)

13. L-Cysteine:2-oxoglutarate aminotransferase (rxn00647), EC 2.6.1.3, 2.6.1.1
   2-Oxoglutarate + L-Cysteine ⇌ L-Glutamate + Mercaptopyruvate  (cytosol)

14. L-Cysteate:2-oxoglutarate aminotransferase (rxn01757), EC 2.6.1.1
   2-Oxoglutarate + L-Cysteate ⇌ L-Glutamate + 3-Sulfopyruvate  (cytosol)

15. 3-Sulfino-L-alanine:2-oxoglutarate aminotransferase (rxn01906), EC 2.6.1.1
   L-Glutamate + 3-Sulfinopyruvate → 2-Oxoglutarate + 3-Sulfinoalanine  (cytosol)

16. O-Succinyl-L-homoserine succinate-lyase (adding cysteine) (rxn05957), EC 2.5.1.48, 4.2.99.9, 2.5.1.-
   H2S + O-Succinyl-L-homoserine → Succinate + H+ + Homocysteine  (cytosol)

17. L-Serine hydro-lyase (deaminating) (rxn00426), EC 4.3.1.17
   L-Serine ⇌ H2O + Dehydroalanine  (cytosol)

18. O-Succinyl-L-homoserine succinate-lyase (adding cysteine) (rxn00740), EC 2.5.1.48, 4.2.99.9
   H2O + O-Succinyl-L-homoserine → NH3 + Succinate + H+ + 2-Oxobutyrate  (cytosol)

19. D-Cysteine sulfide-lyase (deaminating) (rxn01365), EC 4.4.1.15
   H2O + D-Cysteine → NH3 + Pyruvate + H2S  (cytosol)

20. S-Adenosylmethioninamine:putrescine 3-aminopropyltransferase (rxn01406), EC 2.5.1.16
   Putrescine + S-Adenosylmethioninamine → H+ + 5-Methylthioadenosine + Spermidine  (cytosol)

21. S-Adenosylmethioninamine:putrescine 3-aminopropyltransferase (rxn02061), EC 2.5.1.16, 2.5.1.22
   Spermidine + S-Adenosylmethioninamine → H+ + 5-Methylthioadenosine + Spermine  (cytosol)

22. O-Acetyl-L-homoserine acetate-lyase (adding methanethiol) (rxn06078), EC 2.5.1.49
   H2S2O3 + O-Acetyl-L-homoserine + trdrd → Acetate + Sulfite + Homocysteine + trdox  (cytosol)